# Glutathione metabolism - Oceanidesulfovibrio marinus
KEGG pathway dms00480
Organism: Oceanidesulfovibrio marinus (Prokaryotes > Bacteria > Thermodesulfobacteriota > Oceanidesulfovibrio)
Genes are placed on KEGG's reference pathway by orthology. The organism may not use every step.
Class: Metabolism > Metabolism of other amino acids

## Reactions
* NADPH + Glutathione disulfide => NADP+ + Glutathione. 2 Glutathione + NADP+ <=> Glutathione disulfide + NADPH + H+ (R00115, EC 1.8.1.7). Catalysed by glutathione reductase (NADPH): E8L03_08890.
* Glutathione => Cys-Gly + L-Glutamate. Glutathione + H2O <=> Cys-Gly + L-Glutamate (R00494, EC 3.4.19.13). Catalysed by gamma-glutamyltranspeptidase / glutathione hydrolase: E8L03_02690.
* Cys-Gly => Glycine + L-Cysteine. Cys-Gly + H2O <=> L-Cysteine + Glycine (R00899, EC 3.4.11.1). Catalysed by leucyl aminopeptidase: E8L03_14120.
* Glutathione + L-Amino acid => (5-L-Glutamyl)-L-amino acid + Cys-Gly. Glutathione + L-Amino acid <=> Cys-Gly + (5-L-Glutamyl)-L-amino acid (R01262, EC 2.3.2.2). Catalysed by gamma-glutamyltranspeptidase / glutathione hydrolase: E8L03_02690.
* R-S-Glutathione => R-S-Cysteinylglycine + L-Glutamate. R-S-Glutathione + H2O <=> R-S-Cysteinylglycine + L-Glutamate (R03916, EC 2.3.2.2). Catalysed by gamma-glutamyltranspeptidase / glutathione hydrolase: E8L03_02690.
* R-S-Cysteinylglycine => S-Substituted L-cysteine + Glycine. R-S-Cysteinylglycine + H2O <=> S-Substituted L-cysteine + Glycine (R04951, EC 3.4.11.1). Catalysed by leucyl aminopeptidase: E8L03_14120.
* NADP+ => NADPH. Isocitrate + NADP+ <=> 2-Oxoglutarate + CO2 + NADPH + H+ (R00267, EC 1.1.1.42). Catalysed by isocitrate dehydrogenase: E8L03_10170.
* NADP+ => NADPH. 6-Phospho-D-gluconate + NADP+ <=> D-Ribulose 5-phosphate + CO2 + NADPH + H+ (R01528, EC 1.1.1.44). Catalysed by 6-phosphogluconate dehydrogenase: gnd (E8L03_20680).
* NADP+ => NADPH. beta-D-Glucose 6-phosphate + NADP+ <=> D-Glucono-1,5-lactone 6-phosphate + NADPH + H+ (R02736, EC 1.1.1.363, 1.1.1.49). Catalysed by glucose-6-phosphate 1-dehydrogenase: zwf (E8L03_20685).
* Putrescine => Spermidine. S-Adenosylmethioninamine + Putrescine <=> 5'-Methylthioadenosine + Spermidine (R01920, EC 2.5.1.16). Catalysed by spermidine synthase: E8L03_11565.
* Cadaverine => Aminopropylcadaverine. S-Adenosylmethioninamine + Cadaverine <=> 5'-Methylthioadenosine + Aminopropylcadaverine (R08359, EC 2.5.1.16). Catalysed by spermidine synthase: E8L03_11565.
